Fatty acid beta-oxidation in Micavibrio aeruginosavorus ARL-13

Class: Lipid metabolism. Proteins placed by automatic annotation (unreviewed entries).

Member: long-chain-acyl-CoA dehydrogenase (EC 1.3.8.8); medium-chain acyl-CoA dehydrogenase (EC 1.3.8.7). Genes: MICA_881 (G2KSD0)
  a long-chain 2,3-saturated fatty acyl-CoA + oxidized [electron-transfer flavoprotein] + H(+) = a long-chain (2E)-enoyl-CoA + reduced [electron-transfer flavoprotein] [RHEA:17721]
  a medium-chain 2,3-saturated fatty acyl-CoA + oxidized [electron-transfer flavoprotein] + H(+) = a medium-chain (2E)-enoyl-CoA + reduced [electron-transfer flavoprotein] [RHEA:14477]
Member: 3-hydroxyacyl-CoA dehydrogenase (EC 1.1.1.35). Genes: MICA_2383 (G2KMJ2)
  a (3S)-3-hydroxyacyl-CoA + NAD(+) = a 3-oxoacyl-CoA + NADH + H(+) [RHEA:22432]
